Gluconeogenesis in Sulfurimonas crateris

Class: Carbohydrate biosynthesis. Proteins placed by automatic annotation (unreviewed entries).

Member: pyruvate, water dikinase (EC 2.7.9.2). Genes: ppsA (FCU45_00610, A0A4U2ZA95)
  pyruvate + ATP + H2O = phosphoenolpyruvate + AMP + phosphate + 2 H(+) [RHEA:11364]
Member: triose-phosphate isomerase (EC 5.3.1.1). Genes: FCU45_10765 (A0A4U2Z420)
  D-glyceraldehyde 3-phosphate = dihydroxyacetone phosphate [RHEA:18585]
Member: phosphoenolpyruvate carboxykinase (ATP) (EC 4.1.1.49). Genes: pckA (FCU45_08990, A0A4U2Z5K6)
  oxaloacetate + ATP = phosphoenolpyruvate + ADP + CO2 [RHEA:18617]
